Adenosylcobalamin biosynthesis in Methanococcoides methylutens

Class: Cofactor biosynthesis. Proteins placed by automatic annotation (unreviewed entries).

Sub-pathway: cob(II)yrinate a,c-diamide from sirohydrochlorin (anaerobic route)
Step 1 of 10: sirohydrochlorin cobaltochelatase (EC 4.99.1.3); sirohydrochlorin nickelchelatase (EC 4.99.1.11). Genes: cbiX (LI82_08665, A0A099T0T7)
  Co-sirohydrochlorin + 2 H(+) = sirohydrochlorin + Co(2+) [RHEA:15893]
  Ni-sirohydrochlorin + 2 H(+) = sirohydrochlorin + Ni(2+) [RHEA:52796]
Step 6 of 10: cobalt-precorrin-5B (C(1))-methyltransferase (EC 2.1.1.195). Genes: cbiD (LI82_12290, A0A099T0J7)
  Co-precorrin-5B + S-adenosyl-L-methionine = Co-precorrin-6A + S-adenosyl-L-homocysteine [RHEA:26285]
Step 8 of 10: cobalt-precorrin-6B (C(15))-methyltransferase [decarboxylating] (EC 2.1.1.196). Genes: cbiT (LI82_01430, A0A099T3I7)
  Co-precorrin-6B + S-adenosyl-L-methionine = Co-precorrin-7 + S-adenosyl-L-homocysteine + CO2 [RHEA:36067]
Step 10 of 10: cobyrinate a,c-diamide synthase (glutamine-hydrolyzing) (EC 6.3.5.11); Ni-sirohydrochlorin a,c-diamide synthase (EC 6.3.5.12). Genes: cbiA (LI82_08685, A0A099SY24), cbiA (LI82_04560, A0A099T2F2)
  cob(II)yrinate + 2 L-glutamine + 2 ATP + 2 H2O = cob(II)yrinate a,c diamide + 2 L-glutamate + 2 ADP + 2 phosphate + 2 H(+) [RHEA:26289]
  Ni-sirohydrochlorin + 2 L-glutamine + 2 ATP + 2 H2O = Ni-sirohydrochlorin a,c-diamide + 2 L-glutamate + 2 ADP + 2 phosphate + 2 H(+) [RHEA:52896]

Sub-pathway: adenosylcobalamin from cob(II)yrinate a,c-diamide
Step 7 of 7: adenosylcobinamide-GDP ribazoletransferase (EC 2.7.8.26). Genes: cobS (LI82_04015, A0A099T273)
  alpha-ribazole + adenosylcob(III)inamide-GDP = adenosylcob(III)alamin + GMP + H(+) [RHEA:16049]
  alpha-ribazole 5'-phosphate + adenosylcob(III)inamide-GDP = adenosylcob(III)alamin 5'-phosphate + GMP + H(+) [RHEA:23560]

Not placed at a step:
Member: threonine-phosphate decarboxylase (EC 4.1.1.81). Genes: LI82_03990 (A0A099T269), LI82_04000 (A0A099T2V8)
  O-phospho-L-threonine + H(+) = (R)-1-aminopropan-2-yl phosphate + CO2 [RHEA:11492]
Other members. Genes: cbiM (LI82_12280, A0A099SZZ7), cobD (LI82_04005, A0A099T210), cbiN (LI82_12275, A0A099T2L4), cobQ (LI82_01435, A0A099T2M9), LI82_12285 (A0A099T2Q9), cbiH (LI82_01405, A0A099T3I0), LI82_01400 (A0A099T5K2)
